L-leucine biosynthesis in Pedobacter psychrophilus

Class: Amino-acid biosynthesis. Proteins placed by automatic annotation (unreviewed entries).

Sub-pathway: L-leucine from 3-methyl-2-oxobutanoate
Step 1 of 4: 2-isopropylmalate synthase (EC 2.3.3.13). Genes: leuA (A5893_05535, A0A179DI70)
  3-methyl-2-oxobutanoate + acetyl-CoA + H2O = (2S)-2-isopropylmalate + CoA + H(+) [RHEA:21524]
Step 2 of 4: 3-isopropylmalate dehydratase (EC 4.2.1.33). Genes: A5893_05525 (A0A179DIM7), leuC (A5893_05530, A0A179DJB5)
  (2R,3S)-3-isopropylmalate = (2S)-2-isopropylmalate [RHEA:32287]
Step 3 of 4: 3-isopropylmalate dehydrogenase (EC 1.1.1.85). Genes: leuB (A5893_05515, A0A179DH57)
  (2R,3S)-3-isopropylmalate + NAD(+) = 4-methyl-2-oxopentanoate + CO2 + NADH [RHEA:32271]
Step 4 of 4: branched-chain-amino-acid transaminase (EC 2.6.1.42). Genes: A5893_13815 (A0A179DBT5)
  L-leucine + 2-oxoglutarate = 4-methyl-2-oxopentanoate + L-glutamate [RHEA:18321]
  L-valine + 2-oxoglutarate = 3-methyl-2-oxobutanoate + L-glutamate [RHEA:24813]
  L-isoleucine + 2-oxoglutarate = (S)-3-methyl-2-oxopentanoate + L-glutamate [RHEA:24801]
